Organism: Acinetobacter piscicola. Proteins placed by automatic annotation (unreviewed entries).

Sub-pathway: adenosylcobalamin from cob(II)yrinate a,c-diamide
Step 2 of 7: corrinoid adenosyltransferase (EC 2.5.1.17). Genes: G0028_03615 (A0A4Q4GVG0)
  2 cob(II)yrinate a,c diamide + reduced [electron-transfer flavoprotein] + 2 ATP = 2 adenosylcob(III)yrinate a,c-diamide + 2 triphosphate + oxidized [electron-transfer flavoprotein] + 3 H(+) [RHEA:11528]
  2 cob(II)alamin + reduced [electron-transfer flavoprotein] + 2 ATP = 2 adenosylcob(III)alamin + 2 triphosphate + oxidized [electron-transfer flavoprotein] + 3 H(+) [RHEA:28671]
Step 5 of 7: adenosylcobinamide-phosphate guanylyltransferase (EC 2.7.7.62); adenosylcobinamide kinase (EC 2.7.1.156). Genes: cobU (G0028_10110, A0A4Q4H0B4)
  adenosylcob(III)inamide phosphate + GTP + H(+) = adenosylcob(III)inamide-GDP + diphosphate [RHEA:22712]
  adenosylcob(III)inamide + GTP = adenosylcob(III)inamide phosphate + GDP + H(+) [RHEA:15765]
  adenosylcob(III)inamide + ATP = adenosylcob(III)inamide phosphate + ADP + H(+) [RHEA:15769]
Step 7 of 7: adenosylcobinamide-GDP ribazoletransferase (EC 2.7.8.26). Genes: cobS (G0028_10095, A0A7S6VWV1)
  alpha-ribazole + adenosylcob(III)inamide-GDP = adenosylcob(III)alamin + GMP + H(+) [RHEA:16049]
  alpha-ribazole 5'-phosphate + adenosylcob(III)inamide-GDP = adenosylcob(III)alamin 5'-phosphate + GMP + H(+) [RHEA:23560]

Sub-pathway: precorrin-2 from uroporphyrinogen III
Step 1 of 1: uroporphyrinogen-III C-methyltransferase (EC 2.1.1.107); precorrin-2 dehydrogenase (EC 1.3.1.76); sirohydrochlorin ferrochelatase (EC 4.99.1.4). Genes: cobA (G0028_05365, A0A7S7AGG9)
  uroporphyrinogen III + 2 S-adenosyl-L-methionine = precorrin-2 + 2 S-adenosyl-L-homocysteine + H(+) [RHEA:32459]
  precorrin-2 + NAD(+) = sirohydrochlorin + NADH + 2 H(+) [RHEA:15613]
  siroheme + 2 H(+) = sirohydrochlorin + Fe(2+) [RHEA:24360]

Pathway: adenosylcobalamin biosynthesis (cofactor biosynthesis) in Acinetobacter piscicola.
